Fatty acid biosynthesis in Rickettsia massiliae (strain Mtu5)
Subsystem of Path2Models BMID000000141679, a genome-scale metabolic model of Rickettsia massiliae (strain Mtu5). It holds 42 reactions and 7 genes.
The model assigns no subsystems; reactions are grouped by the KEGG pathway of their KEGG reaction, so a group may be only a fragment of its pathway. Arrows are two-way because the pipeline did not curate directions.

- H(+) + NADH(2-) + (2E)-Octadecenoyl-[acp] <-> Octadecanoyl-[acyl-carrier protein] + NAD(+) in the intracellular. R07765 (EC 1.3.1.93), encoded by RMA_0512.
- Oleoyl-[acyl-carrier protein] + 2 H2O + an oxidized electron acceptor <-> Octadecanoyl-[acyl-carrier protein] + AH2 + dioxygen in the intracellular. Acyl-[acyl-carrier-protein],hydrogen-donor:oxygen oxidoreductase (EC 1.14.19.2), encoded by RMA_0066.
- H(+) + NADH(2-) + trans-Hexadec-2-enoyl-[acp] <-> NAD(+) + palmitoyl-[acyl-carrier protein] in the intracellular. Hexadecanoyl-[acyl-carrier protein]:malonyl-CoA C-acyltransferase(decarboxylating, oxoacyl- and enoyl-reducing) (EC 1.3.1.9, 2.3.1.86), encoded by RMA_0512.
- CO(2) + 3-Oxostearoyl-[acp] + holo-[acyl-carrier protein] <-> carboxyacetyl-[acyl-carrier protein] + palmitoyl-[acyl-carrier protein] in the intracellular. R07762 (EC 2.3.1.179, 2.3.1.199, 2.3.1.41), encoded by RMA_1206.
- H(+) + trans-Hexadec-2-enoyl-[acp] + NADPH <-> NADP(+) + palmitoyl-[acyl-carrier protein] in the intracellular. Hexadecanoyl-[acyl-carrier protein:malonyl-CoA C-acyltransferase(decarboxylating, oxoacyl- and enoyl-reducing and thioester-hydrolysing) (EC 1.3.1.10, 2.3.1.85), encoded by RMA_0512.
- H(+) + 3-Oxostearoyl-[acp] + NADPH <-> 3-Hydroxyoctadecanoyl-[acp] + NADP(+) in the intracellular. R07763 (EC 1.1.1.100), encoded by RMA_1204.
- H2O + (2E)-Octadecenoyl-[acp] <-> 3-Hydroxyoctadecanoyl-[acp] in the intracellular. R07764 (EC 4.2.1.134), encoded by RMA_0007.
- H(+) + 3-oxopalmitoyl-[acyl-carrier protein] + NADPH <-> (3R)-3-Hydroxypalmitoyl-[acyl-carrier protein] + NADP(+) in the intracellular. (3R)-3-Hydroxypalmitoyl-[acyl-carrier-protein]:NADP+ oxidoreductase (EC 1.1.1.100, 2.3.1.85, 2.3.1.86), encoded by RMA_1204.
- H2O + trans-Hexadec-2-enoyl-[acp] <-> (3R)-3-Hydroxypalmitoyl-[acyl-carrier protein] in the intracellular. (3R)-3-Hydroxypalmitoyl-[acyl-carrier-protein] hydro-lyase (EC 2.3.1.85, 2.3.1.86, 4.2.1.59, 4.2.1.61), encoded by RMA_0007.
- H(+) + 3-Oxotetradecanoyl-[acp] + NADPH <-> (3R)-3-Hydroxytetradecanoyl-[acyl-carrier protein] + NADP(+) in the intracellular. (3R)-3-Hydroxytetradecanoyl-[acyl-carrier-protein]:NADP+ oxidoreductase (EC 1.1.1.100, 2.3.1.85, 2.3.1.86), encoded by RMA_1204.
- H2O + trans-Tetradec-2-enoyl-[acp] <-> (3R)-3-Hydroxytetradecanoyl-[acyl-carrier protein] in the intracellular. (3R)-3-Hydroxypalmitoyl-[acyl-carrier-protein] hydro-lyase (EC 2.3.1.85, 2.3.1.86, 4.2.1.59, 4.2.1.61), encoded by RMA_0007.
- H(+) + 3-Oxododecanoyl-[acp] + NADPH <-> (R)-3-Hydroxydodecanoyl-[acp] + NADP(+) in the intracellular. (3R)-3-Hydroxydodecanoyl-[acyl-carrier-protein]:NADP+ oxidoreductase (EC 1.1.1.100, 2.3.1.85, 2.3.1.86), encoded by RMA_1204.
- H2O + trans-Dodec-2-enoyl-[acp] <-> (R)-3-Hydroxydodecanoyl-[acp] in the intracellular. (3R)-3-Hydroxybutanoyl-[acyl-carrier-protein] hydro-lyase (EC 2.3.1.85, 2.3.1.86, 4.2.1.58, 4.2.1.59, 4.2.1.60, 4.2.1.61), encoded by RMA_0007.
- H(+) + 3-Oxodecanoyl-[acp] + NADPH <-> (3R)-3-Hydroxydecanoyl-[acyl-carrier protein] + NADP(+) in the intracellular. (3R)-3-Hydroxydecanoyl-[acyl-carrier-protein]:NADP+ oxidoreductase (EC 1.1.1.100, 2.3.1.85, 2.3.1.86), encoded by RMA_1204.
- H2O + trans-Dec-2-enoyl-[acp] <-> (3R)-3-Hydroxydecanoyl-[acyl-carrier protein] in the intracellular. (3R)-3-Hydroxybutanoyl-[acyl-carrier-protein] hydro-lyase (EC 2.3.1.85, 2.3.1.86, 4.2.1.58, 4.2.1.59, 4.2.1.60, 4.2.1.61), encoded by RMA_0007.
- H(+) + 3-Oxooctanoyl-[acp] + NADPH <-> (3R)-3-Hydroxyoctanoyl-[acyl-carrier protein] + NADP(+) in the intracellular. (3R)-3-Hydroxyoctanoyl-[acyl-carrier-protein]:NADP+ oxidoreductase (EC 1.1.1.100, 2.3.1.85, 2.3.1.86), encoded by RMA_1204.
- H2O + trans-Oct-2-enoyl-[acp] <-> (3R)-3-Hydroxyoctanoyl-[acyl-carrier protein] in the intracellular. (3R)-3-Hydroxybutanoyl-[acyl-carrier-protein] hydro-lyase (EC 2.3.1.85, 2.3.1.86, 4.2.1.58, 4.2.1.59, 4.2.1.61), encoded by RMA_0007.
- H(+) + 3-Oxohexanoyl-[acp] + NADPH <-> (R)-3-Hydroxyhexanoyl-[acp] + NADP(+) in the intracellular. (3R)-3-Hydroxyhexanoyl-[acyl-carrier-protein]:NADP+ oxidoreductase (EC 1.1.1.100, 2.3.1.85, 2.3.1.86), encoded by RMA_1204.
- H2O + trans-Hex-2-enoyl-[acp] <-> (R)-3-Hydroxyhexanoyl-[acp] in the intracellular. (3R)-3-Hydroxybutanoyl-[acyl-carrier-protein] hydro-lyase (EC 2.3.1.85, 2.3.1.86, 4.2.1.58, 4.2.1.59), encoded by RMA_0007.
- H(+) + acetoacetyl-[acyl-carrier protein] + NADPH <-> NADP(+) + (3R)-3-Hydroxybutanoyl-[acyl-carrier protein] in the intracellular. (3R)-3-Hydroxybutanoyl-[acyl-carrier protein]:NADP+ oxidoreductase (EC 1.1.1.100, 2.3.1.85, 2.3.1.86), encoded by RMA_1204.
- H2O + But-2-enoyl-[acyl-carrier protein] <-> (3R)-3-Hydroxybutanoyl-[acyl-carrier protein] in the intracellular. (3R)-3-Hydroxybutanoyl-[acyl-carrier-protein] hydro-lyase (EC 4.2.1.58, 4.2.1.59), encoded by RMA_0007.
- H(+) + trans-Tetradec-2-enoyl-[acp] + NADPH <-> NADP(+) + myristoyl-[acyl-carrier protein] in the intracellular. Tetradecanoyl-[acyl-carrier protein]:malonyl-CoA C-acyltransferase(decarboxylating, oxoacyl- and enoyl-reducing and thioester-hydrolysing) (EC 1.3.1.10, 2.3.1.85), encoded by RMA_0512.
- CO(2) + 3-oxopalmitoyl-[acyl-carrier protein] + holo-[acyl-carrier protein] <-> carboxyacetyl-[acyl-carrier protein] + myristoyl-[acyl-carrier protein] in the intracellular. Tetradecanoyl-[acyl-carrier protein]:malonyl-[acyl-carrier-protein] C-acyltransferase (decarboxylating) (EC 2.3.1.179, 2.3.1.180, 2.3.1.41, 2.3.1.85, 2.3.1.86), encoded by RMA_1206.
- acetyl-[acyl-carrier protein] + carboxyacetyl-[acyl-carrier protein] <-> acetoacetyl-[acyl-carrier protein] + CO(2) + holo-[acyl-carrier protein] in the intracellular. Acyl-[acyl-carrier-protein]:malonyl-[acyl-carrier-protein] C-acyltransferase (decarboxylating) (EC 2.3.1.179, 2.3.1.180, 2.3.1.41, 2.3.1.85, 2.3.1.86), encoded by RMA_1216 or RMA_1206.
- CoA + acetyl-[acyl-carrier protein] <-> acetyl-CoA(4-) + holo-[acyl-carrier protein] in the intracellular. acetyl-CoA:[acyl-carrier-protein] S-acetyltransferase (EC 2.3.1.179, 2.3.1.180, 2.3.1.38, 2.3.1.41, 2.3.1.85, 2.3.1.86), encoded by RMA_1216.
- CO(2) + 3-Oxotetradecanoyl-[acp] + holo-[acyl-carrier protein] <-> carboxyacetyl-[acyl-carrier protein] + a dodecanoyl-[acp] in the intracellular. dodecanoyl-[acyl-carrier-protein]:malonyl-[acyl-carrier-protein] C-acyltransferase (decarboxylating) (EC 2.3.1.179, 2.3.1.180, 2.3.1.41, 2.3.1.85, 2.3.1.86), encoded by RMA_1206.
- H(+) + NADH(2-) + trans-Dodec-2-enoyl-[acp] <-> a dodecanoyl-[acp] + NAD(+) in the intracellular. Dodecanoyl-[acyl-carrier protein]:malonyl-CoA C-acyltransferase(decarboxylating, oxoacyl- and enoyl-reducing) (EC 1.3.1.9, 2.3.1.86), encoded by RMA_0512.
- H(+) + trans-Dodec-2-enoyl-[acp] + NADPH <-> NADP(+) + a dodecanoyl-[acp] in the intracellular. Dodecanoyl-[acyl-carrier protein]: malonyl-CoA C-acyltransferase(decarboxylating, oxoacyl- and enoyl-reducing and thioester-hydrolysing) (EC 1.3.1.10, 2.3.1.85), encoded by RMA_0512.
- H(+) + trans-Dec-2-enoyl-[acp] + NADPH <-> decanoyl-[acyl-carrier protein] + NADP(+) in the intracellular. Decanoyl-[acyl-carrier protein]:malonyl-CoA C-acyltransferase(decarboxylating, oxoacyl- and enoyl-reducing and thioester-hydrolysing) (EC 1.3.1.10, 2.3.1.85), encoded by RMA_0512.
- CO(2) + 3-Oxododecanoyl-[acp] + holo-[acyl-carrier protein] <-> decanoyl-[acyl-carrier protein] + carboxyacetyl-[acyl-carrier protein] in the intracellular. Decanoyl-[acyl-carrier protein]:malonyl-[acyl-carrier-protein] C-acyltransferase (decarboxylating) (EC 2.3.1.179, 2.3.1.180, 2.3.1.41, 2.3.1.85, 2.3.1.86), encoded by RMA_1206.
- H(+) + NADH(2-) + trans-Dec-2-enoyl-[acp] <-> decanoyl-[acyl-carrier protein] + NAD(+) in the intracellular. Decanoyl-[acyl-carrier protein]:malonyl-CoA C-acyltransferase(decarboxylating, oxoacyl- and enoyl-reducing) (EC 1.3.1.9, 2.3.1.86), encoded by RMA_0512.
- H(+) + NADH(2-) + trans-Tetradec-2-enoyl-[acp] <-> myristoyl-[acyl-carrier protein] + NAD(+) in the intracellular. Tetradecanoyl-[acyl-carrier protein]:malonyl-CoA C-acyltransferase(decarboxylating, oxoacyl- and enoyl-reducing) (EC 1.3.1.9, 2.3.1.86), encoded by RMA_0512.
- H(+) + NADH(2-) + trans-Oct-2-enoyl-[acp] <-> NAD(+) + octanoyl-[acyl-carrier protein] in the intracellular. Octanoyl-[acyl-carrier protein]:malonyl-CoA C-acyltransferase(decarboxylating, oxoacyl- and enoyl-reducing) (EC 1.3.1.9, 2.3.1.86), encoded by RMA_0512.
- H(+) + NADH(2-) + trans-Hex-2-enoyl-[acp] <-> Hexanoyl-[acp] + NAD(+) in the intracellular. Hexanoyl-[acyl-carrier protein]:malonyl-CoA C-acyltransferase(decarboxylating, oxoacyl- and enoyl-reducing) (EC 1.3.1.9, 2.3.1.86), encoded by RMA_0512.
- CO(2) + 3-Oxooctanoyl-[acp] + holo-[acyl-carrier protein] <-> carboxyacetyl-[acyl-carrier protein] + Hexanoyl-[acp] in the intracellular. hexanoyl-[acyl-carrier protein]:malonyl-[acyl-carrier-protein] C-acyltransferase (decarboxylating) (EC 2.3.1.179, 2.3.1.180, 2.3.1.41, 2.3.1.85, 2.3.1.86), encoded by RMA_1206.
- H(+) + trans-Hex-2-enoyl-[acp] + NADPH <-> Hexanoyl-[acp] + NADP(+) in the intracellular. Hexanoyl-[acyl-carrier protein]:oxoacyl- and enoyl-reducing and thioester-hydrolysing) (EC 1.3.1.10, 2.3.1.85), encoded by RMA_0512.
- H(+) + trans-Oct-2-enoyl-[acp] + NADPH <-> NADP(+) + octanoyl-[acyl-carrier protein] in the intracellular. Octanoyl-[acyl-carrier protein]:malonyl-CoA C-acyltransferase(decarboxylating, oxoacyl- and enoyl-reducing and thioester-hydrolysing) (EC 1.3.1.10, 2.3.1.85), encoded by RMA_0512.
- H(+) + But-2-enoyl-[acyl-carrier protein] + NADPH <-> Butyryl-[acp] + NADP(+) in the intracellular. Butyryl-[acyl-carrier protein]:malonyl-CoA C-acyltransferase(decarboxylating, oxoacyl- and enoyl-reducing and thioester-hydrolysing) (EC 1.3.1.10), encoded by RMA_0512.
- CO(2) + 3-Oxohexanoyl-[acp] + holo-[acyl-carrier protein] <-> carboxyacetyl-[acyl-carrier protein] + Butyryl-[acp] in the intracellular. butyryl-[acyl-carrier protein]:malonyl-[acyl-carrier-protein] C-acyltransferase (decarboxylating) (EC 2.3.1.179, 2.3.1.180, 2.3.1.41, 2.3.1.85, 2.3.1.86), encoded by RMA_1206.
- H(+) + NADH(2-) + But-2-enoyl-[acyl-carrier protein] <-> Butyryl-[acp] + NAD(+) in the intracellular. Butyryl-[acyl-carrier protein]:malonyl-CoA C-acyltransferase(decarboxylating, oxoacyl- and enoyl-reducing) (EC 1.3.1.9, 2.3.1.86), encoded by RMA_0512.
- CO(2) + 3-Oxodecanoyl-[acp] + holo-[acyl-carrier protein] <-> carboxyacetyl-[acyl-carrier protein] + octanoyl-[acyl-carrier protein] in the intracellular. Octanoyl-[acyl-carrier protein]:malonyl-[acyl-carrier-protein] C-acyltransferase (decarboxylating) (EC 2.3.1.179, 2.3.1.180, 2.3.1.41, 2.3.1.85, 2.3.1.86), encoded by RMA_1206.
- CoA + carboxyacetyl-[acyl-carrier protein] <-> malonyl-CoA(5-) + holo-[acyl-carrier protein] in the intracellular. Malonyl-CoA:[acyl-carrier-protein] S-malonyltransferase (EC 2.3.1.0, 2.3.1.39, 2.3.1.85, 2.3.1.86), encoded by RMA_1152.